# Propanoate metabolism - Paenibacillus rhizovicinus
KEGG pathway prz00640
Organism: Paenibacillus rhizovicinus (Prokaryotes > Bacteria > Bacilli > Paenibacillus)
Genes are placed on KEGG's reference pathway by orthology. The organism may not use every step.
Class: Metabolism > Carbohydrate metabolism

[Reactions]
- Propanoyl-CoA <=> Propenoyl-CoA. Electron-transferring flavoprotein + Propanoyl-CoA <=> Reduced electron-transferring flavoprotein + Propenoyl-CoA (R04432, EC 1.3.8.1). Catalysed by butyryl-CoA dehydrogenase: GZH47_10885.
- 3-Oxopropanoate => Acetyl-CoA. 3-Oxopropanoate + CoA + NAD+ <=> Acetyl-CoA + CO2 + NADH + H+ (R00705, EC 1.2.1.18, 1.2.1.27). Catalysed by malonate-semialdehyde dehydrogenase (acetylating) / methylmalonate-semialdehyde dehydrogenase: GZH47_23945.
- 3-Oxopropanoate => Acetyl-CoA. 3-Oxopropanoate + CoA + NADP+ <=> Acetyl-CoA + CO2 + NADPH + H+ (R00706, EC 1.2.1.18). Catalysed by malonate-semialdehyde dehydrogenase (acetylating) / methylmalonate-semialdehyde dehydrogenase: GZH47_23945.
- Oxaloacetate + Propanoyl-CoA <=> 2-Methylcitrate. 2-Methylcitrate + CoA <=> Propanoyl-CoA + Oxaloacetate + H2O (R00931, EC 2.3.3.5). Catalysed by 2-methylcitrate synthase: citZ (GZH47_07000), GZH47_10860.
- 2-Methylcitrate => (Z)-But-2-ene-1,2,3-tricarboxylate. 2-Methylcitrate <=> (Z)-But-2-ene-1,2,3-tricarboxylate + H2O (R04424, EC 4.2.1.79). Catalysed by 2-methylcitrate dehydratase: GZH47_10855.
- (Z)-But-2-ene-1,2,3-tricarboxylate <=> (2S,3R)-3-Hydroxybutane-1,2,3-tricarboxylate. (2S,3R)-3-Hydroxybutane-1,2,3-tricarboxylate <=> (Z)-But-2-ene-1,2,3-tricarboxylate + H2O (R04425, EC 4.2.1.99). Catalysed by aconitate hydratase A / 2-methylisocitrate dehydratase: acnA (GZH47_12180).
- (2S,3R)-3-Hydroxybutane-1,2,3-tricarboxylate <=> Succinate. (2S,3R)-3-Hydroxybutane-1,2,3-tricarboxylate <=> Pyruvate + Succinate (R00409, EC 4.1.3.30). Catalysed by methylisocitrate lyase: prpB (GZH47_10865).
- Propanoyl-CoA <=> Propionyladenylate. Propionyladenylate + CoA <=> AMP + Propanoyl-CoA (R00926, EC 6.2.1.1). Catalysed by acetyl-CoA synthetase: acsA (GZH47_28605), GZH47_31215.
- Propionyladenylate <=> Propanoate. ATP + Propanoate <=> Diphosphate + Propionyladenylate (R01354, EC 6.2.1.1). Catalysed by acetyl-CoA synthetase: acsA, GZH47_31215.
- Propanoyl-CoA => 2-Oxobutanoate. 2 Oxidized ferredoxin + 2-Oxobutanoate + CoA <=> 2 Reduced ferredoxin + Propanoyl-CoA + CO2 + 2 H+ (R01199, EC 1.2.7.1). Catalysed by pyruvate ferredoxin oxidoreductase alpha subunit: GZH47_29660; pyruvate ferredoxin oxidoreductase gamma subunit: GZH47_29655.
- Propanoyl phosphate <=> Propanoyl-CoA. Propanoyl-CoA + Orthophosphate <=> Propanoyl phosphate + CoA (R00921, EC 2.3.1.8). Catalysed by putative phosphotransacetylase: GZH47_03510.
- Thiamin diphosphate + 2-Oxobutanoate => 2-(alpha-Hydroxypropyl)thiamine diphosphate. 2-Oxobutanoate + Thiamin diphosphate <=> 2-(alpha-Hydroxypropyl)thiamine diphosphate + CO2 (R10996, EC 1.2.4.4). Catalysed by 2-oxoisovalerate dehydrogenase E1 component subunit alpha: GZH47_04990; 2-oxoisovalerate dehydrogenase E1 component subunit beta: GZH47_04985.
- 2-(alpha-Hydroxypropyl)thiamine diphosphate + Enzyme N6-(lipoyl)lysine <=> Enzyme N6-(S-propyldihydrolipoyl)lysine + Thiamin diphosphate (R10997, EC 1.2.4.4). Catalysed by 2-oxoisovalerate dehydrogenase E1 component subunit alpha: GZH47_04990; 2-oxoisovalerate dehydrogenase E1 component subunit beta: GZH47_04985.
- Enzyme N6-(S-propyldihydrolipoyl)lysine => Enzyme N6-(dihydrolipoyl)lysine + Propanoyl-CoA. Propanoyl-CoA + Enzyme N6-(dihydrolipoyl)lysine <=> CoA + Enzyme N6-(S-propyldihydrolipoyl)lysine (R10998, EC 2.3.1.168). Catalysed by 2-oxoisovalerate dehydrogenase E2 component (dihydrolipoyl transacylase): GZH47_04980.
- Enzyme N6-(dihydrolipoyl)lysine => Enzyme N6-(lipoyl)lysine. Enzyme N6-(dihydrolipoyl)lysine + NAD+ <=> Enzyme N6-(lipoyl)lysine + NADH + H+ (R07618, EC 1.8.1.4). Catalysed by dihydrolipoyl dehydrogenase: lpdA (GZH47_04995), lpdA (GZH47_29565).
- Propanoate <=> Propanoyl phosphate. ATP + Propanoate <=> ADP + Propanoyl phosphate (R01353, EC 2.7.2.1). Catalysed by acetate kinase: GZH47_04335.
- Acetyl-CoA => Malonyl-CoA. ATP + Acetyl-CoA + HCO3- <=> ADP + Orthophosphate + Malonyl-CoA (R00742, EC 6.4.1.2). Catalysed by acetyl-CoA carboxylase, biotin carboxylase subunit: accC (GZH47_05105); acetyl-CoA carboxylase carboxyl transferase subunit alpha: GZH47_07040; acetyl-CoA carboxylase carboxyl transferase subunit beta: GZH47_07045; acetyl-CoA carboxylase biotin carboxyl carrier protein: accB (GZH47_05110).
- (S)-Methylmalonate semialdehyde => Propanoyl-CoA. (S)-Methylmalonate semialdehyde + CoA + NAD+ <=> Propanoyl-CoA + CO2 + NADH + H+ (R00935, EC 1.2.1.27). Catalysed by malonate-semialdehyde dehydrogenase (acetylating) / methylmalonate-semialdehyde dehydrogenase: GZH47_23945.
- Succinate <=> Succinyl-CoA. ATP + Succinate + CoA <=> ADP + Orthophosphate + Succinyl-CoA (R00405, EC 6.2.1.5). Catalysed by succinyl-CoA synthetase alpha subunit: sucD (GZH47_03990); succinyl-CoA synthetase beta subunit: sucC (GZH47_03995).
- Glycerone phosphate => Methylglyoxal. Glycerone phosphate <=> Methylglyoxal + Orthophosphate (R01016, EC 4.2.3.3). Catalysed by methylglyoxal synthase: mgsA (GZH47_04415).
- (S)-Lactaldehyde <=> Methylglyoxal. (S)-Lactaldehyde + NADP+ <=> Methylglyoxal + NADPH + H+ (R02260, EC 1.1.1.283). Catalysed by methylglyoxal/glyoxal reductase: GZH47_17060, GZH47_17560.

[Modules complete in this genome]
- Methylcitrate cycle (M00982)
